Polypeptide chain elongation in Malassezia pachydermatis

Class: Protein biosynthesis. Proteins placed by automatic annotation (unreviewed entries).

Member. Genes: Malapachy_0736 (A0A0M8MWL5)
  ATP + H2O = ADP + phosphate + H(+) [RHEA:13065]
Other members. Genes: MEF1 (Malapachy_2515, A0A0M8MMZ4)
